# Efferocytosis - Thermocrinis albus
KEGG pathway tal04148
Organism: Thermocrinis albus (Prokaryotes > Bacteria > Aquificota > Thermocrinis)
Derived from the reference map by orthology, which does not show that the pathway is active here.
Class: Cellular Processes > Transport and catabolism

## Genes
- Thal_0347: Orn/DAP/Arg decarboxylase 2 [K01581; EC 4.1.1.17]
- Thal_0368: ubiquinol-cytochrome c reductase, iron-sulfur subunit [K00411; EC 7.1.1.8]
